D-tagatose 6-phosphate degradation in Thalassotalea euphylliae

Class: Carbohydrate metabolism. Proteins placed by automatic annotation (unreviewed entries).

Other members. Genes: DXX94_08505 (A0A3E0U209)
